Organism: Neorhizobium lilium. Proteins placed by automatic annotation (unreviewed entries).

Sub-pathway: (R)-pantoate from 3-methyl-2-oxobutanoate
Step 2 of 2: 2-dehydropantoate 2-reductase (EC 1.1.1.169). Genes: EPK99_02040 (A0A3S3RP82)
  (R)-pantoate + NADP(+) = 2-dehydropantoate + NADPH + H(+) [RHEA:16233]

Pathway: (R)-pantothenate biosynthesis (cofactor biosynthesis) in Neorhizobium lilium.
